Target: Znf655
Organism: Mus musculus (translated from human by orthology)
Identifier: Q9CZP3
Protein name: Zinc finger protein 655

Regulation collected from pathway and interaction resources:
- Cdk4 (Cyclin-dependent kinase 4) acts on Znf655 [HINT, HPRD, HuRI, IntAct, PhosphoPoint, SPIKE; PMID 15558030, 32296183, 17145710]
- Signalling regulators without a cited paper, each activates Znf655: Btk [Wang]
- Ar (Androgen receptor) regulates transcription of Znf655 [HTRIdb; PMID 20610535]
- Stat1 induces transcription of Znf655 [DoRothEA-A, ORegAnno, PAZAR, DoRothEA confidence A; PMID 22951020]
- Binding partners, no direction known: Htt [IntAct, Lit-BM-17; PMID 17500595, 23275563, 32814053]; IntS13 [HPRD, SPIKE; PMID 16189514, 17145710]; Krtap4-2 [HPRD, SPIKE; PMID 16189514, 16713569]; Krtap4-24 [HPRD, SPIKE; PMID 16189514, 16713569]; Krtap4-25 [HPRD, SPIKE; PMID 16189514, 16713569]; Krtap4-7 [HPRD, SPIKE; PMID 16189514, 16713569]; Mtus2 [HPRD, SPIKE; PMID 16189514]; Trim37 [HPRD, SPIKE; PMID 16189514, 16713569]; Trip13 [HPRD, SPIKE; PMID 16189514]; Vav1 [HPRD, Lit-BM-17, SPIKE; PMID 15558030, 17145710]